Organism: Chenopodium quinoa
Source: MapMan bin assignment (MapMan store resource 546)

Genes assigned to this bin (4):
aur62018444-ra, aur62020704-ra, aur62020989-ra, aur62028020-ra

MapMan bin: Solute transport > channels > MIP family > small basic intrinsic protein (SIP)
Identifier: 24.3.1.4
Parent bin: Solute transport > channels > MIP family
